Malonyl-CoA biosynthesis in Saccharothrix syringae

Class: Lipid metabolism. Proteins placed by automatic annotation (unreviewed entries).

Sub-pathway: malonyl-CoA from acetyl-CoA
Step 1 of 1: acetyl-CoA carboxytransferase (EC 2.1.3.15). Genes: accA (EKG83_16330, A0A5Q0GY00), accA (EKG83_32205, A0A5Q0H5A5), EKG83_43655 (A0A5Q0HBV1)
  N(6)-carboxybiotinyl-L-lysyl-[protein] + acetyl-CoA = N(6)-biotinyl-L-lysyl-[protein] + malonyl-CoA [RHEA:54728]
